# alpha-Linolenic acid metabolism - Vibrio navarrensis
KEGG pathway vnv00592
Organism: Vibrio navarrensis (Prokaryotes > Bacteria > other Gammaproteobacteria > Vibrio)
The steps and any description are KEGG's general ones. This genome's genes are matched to them by orthology.
Only part of this genome's gene assignments is listed here.
Class: Metabolism > Lipid metabolism

## Reactions
3-Oxo-OPC8-CoA => OPC6-CoA. OPC6-CoA + Acetyl-CoA <=> CoA + 3-Oxo-OPC8-CoA (R07891, EC 2.3.1.16). Catalysed by acetyl-CoA acyltransferase: fadA (IF132_15455), fadI (IF132_19775).
3-Oxo-OPC6-CoA => OPC4-CoA. OPC4-CoA + Acetyl-CoA <=> CoA + 3-Oxo-OPC6-CoA (R07895, EC 2.3.1.16). Catalysed by acetyl-CoA acyltransferase: fadA, fadI.
3-Oxo-OPC4-CoA => (+)-7-Isojasmonic acid CoA. (+)-7-Isojasmonic acid CoA + Acetyl-CoA <=> CoA + 3-Oxo-OPC4-CoA (R07899, EC 2.3.1.16). Catalysed by acetyl-CoA acyltransferase: fadA, fadI.
